Organism: Actinocatenispora sera. Proteins placed by automatic annotation (unreviewed entries).

Sub-pathway: 5-aminolevulinate from L-glutamyl-tRNA(Glu)
Step 1 of 2: glutamyl-tRNA reductase (EC 1.2.1.70). Genes: hemA (Asera_17980, A0A810KWS9)
  (S)-4-amino-5-oxopentanoate + tRNA(Glu) + NADP(+) = L-glutamyl-tRNA(Glu) + NADPH + H(+) [RHEA:12344]
Step 2 of 2: glutamate-1-semialdehyde 2,1-aminomutase (EC 5.4.3.8). Genes: hemL (Asera_18220, A0A810KX98)
  (S)-4-amino-5-oxopentanoate = 5-aminolevulinate [RHEA:14265]

Sub-pathway: coproporphyrinogen-III from 5-aminolevulinate
Step 1 of 4: porphobilinogen synthase (EC 4.2.1.24). Genes: hemB (Asera_18010, A0A810KWV5)
  2 5-aminolevulinate = porphobilinogen + 2 H2O + H(+) [RHEA:24064]
Step 4 of 4: uroporphyrinogen decarboxylase (EC 4.1.1.37). Genes: hemE (Asera_40320, A0A810L393)
  uroporphyrinogen III + 4 H(+) = coproporphyrinogen III + 4 CO2 [RHEA:19865]

Pathway: protoporphyrin-IX biosynthesis (porphyrin-containing compound metabolism) in Actinocatenispora sera.
